Fatty acid biosynthesis - Spirochaeta africana
KEGG pathway sfc00061
Organism: Spirochaeta africana (Prokaryotes > Bacteria > Spirochaetota > Spirochaeta)
Derived from the reference map by orthology, which does not show that the pathway is active here.
Class: Metabolism > Lipid metabolism

Fatty acid biosynthesis, elongation (module M00083, complete in this genome):
1) Acetyl-[acyl-carrier protein] + Malonyl-[acyl-carrier protein] => Acetoacetyl-[acp]. Acetyl-[acyl-carrier protein] + Malonyl-[acyl-carrier protein] <=> Acetoacetyl-[acp] + CO2 + Acyl-carrier protein (R04355, EC 2.3.1.179, 2.3.1.41). Catalysed by 3-oxoacyl-[acyl-carrier-protein] synthase I: Spiaf_2286; 3-oxoacyl-[acyl-carrier-protein] synthase II: Spiaf_0249.
2) Acetoacetyl-[acp] <=> (3R)-3-Hydroxybutanoyl-[acyl-carrier protein]. (3R)-3-Hydroxybutanoyl-[acyl-carrier protein] + NADP+ <=> Acetoacetyl-[acp] + NADPH + H+ (R04533, EC 1.1.1.100). Catalysed by 3-oxoacyl-[acyl-carrier protein] reductase: Spiaf_1413, Spiaf_0248, Spiaf_2282, Spiaf_2772.
3) (3R)-3-Hydroxybutanoyl-[acyl-carrier protein] <=> But-2-enoyl-[acyl-carrier protein]. (3R)-3-Hydroxybutanoyl-[acyl-carrier protein] <=> But-2-enoyl-[acyl-carrier protein] + H2O (R04428, EC 4.2.1.59). Catalysed by 3-hydroxyacyl-[acyl-carrier protein] dehydratase / trans-2-decenoyl-[acyl-carrier protein] isomerase: Spiaf_2284; 3-hydroxyacyl-[acyl-carrier-protein] dehydratase: Spiaf_2215, Spiaf_2285.
4) But-2-enoyl-[acyl-carrier protein] <=> Butyryl-[acp]. Butyryl-[acp] + NAD+ <=> But-2-enoyl-[acyl-carrier protein] + NADH + H+ (R04429, EC 1.3.1.9). Catalysed by enoyl-[acyl-carrier protein] reductase / trans-2-enoyl-CoA reductase (NAD+): Spiaf_1423.
5) Butyryl-[acp] + Malonyl-[acyl-carrier protein] => 3-Oxohexanoyl-[acp]. Butyryl-[acp] + Malonyl-[acyl-carrier protein] <=> 3-Oxohexanoyl-[acp] + CO2 + Acyl-carrier protein (R04952, EC 2.3.1.179, 2.3.1.41). Catalysed by 3-oxoacyl-[acyl-carrier-protein] synthase I: Spiaf_2286; 3-oxoacyl-[acyl-carrier-protein] synthase II: Spiaf_0249.
6) 3-Oxohexanoyl-[acp] <=> (3R)-3-Hydroxyhexanoyl-[acyl-carrier protein]. (3R)-3-Hydroxyhexanoyl-[acyl-carrier protein] + NADP+ <=> 3-Oxohexanoyl-[acp] + NADPH + H+ (R04953, EC 1.1.1.100). Catalysed by 3-oxoacyl-[acyl-carrier protein] reductase: Spiaf_1413, Spiaf_0248, Spiaf_2282, Spiaf_2772.
7) (3R)-3-Hydroxyhexanoyl-[acyl-carrier protein] <=> trans-Hex-2-enoyl-[acp]. (3R)-3-Hydroxyhexanoyl-[acyl-carrier protein] <=> trans-Hex-2-enoyl-[acp] + H2O (R04954, EC 4.2.1.59). Catalysed by 3-hydroxyacyl-[acyl-carrier protein] dehydratase / trans-2-decenoyl-[acyl-carrier protein] isomerase: Spiaf_2284; 3-hydroxyacyl-[acyl-carrier-protein] dehydratase: Spiaf_2215, Spiaf_2285.
8) trans-Hex-2-enoyl-[acp] <=> Hexanoyl-[acp]. Hexanoyl-[acp] + NAD+ <=> trans-Hex-2-enoyl-[acp] + NADH + H+ (R04955, EC 1.3.1.9). Catalysed by enoyl-[acyl-carrier protein] reductase / trans-2-enoyl-CoA reductase (NAD+): Spiaf_1423.
9) Hexanoyl-[acp] + Malonyl-[acyl-carrier protein] => 3-Oxooctanoyl-[acp]. Hexanoyl-[acp] + Malonyl-[acyl-carrier protein] <=> 3-Oxooctanoyl-[acp] + CO2 + Acyl-carrier protein (R04957, EC 2.3.1.179, 2.3.1.41). Catalysed by 3-oxoacyl-[acyl-carrier-protein] synthase I: Spiaf_2286; 3-oxoacyl-[acyl-carrier-protein] synthase II: Spiaf_0249.
10) 3-Oxooctanoyl-[acp] <=> (3R)-3-Hydroxyoctanoyl-[acyl-carrier protein]. (3R)-3-Hydroxyoctanoyl-[acyl-carrier protein] + NADP+ <=> 3-Oxooctanoyl-[acp] + NADPH + H+ (R04536, EC 1.1.1.100). Catalysed by 3-oxoacyl-[acyl-carrier protein] reductase: Spiaf_1413, Spiaf_0248, Spiaf_2282, Spiaf_2772.
11) (3R)-3-Hydroxyoctanoyl-[acyl-carrier protein] <=> trans-Oct-2-enoyl-[acp]. (3R)-3-Hydroxyoctanoyl-[acyl-carrier protein] <=> trans-Oct-2-enoyl-[acp] + H2O (R04537, EC 4.2.1.59). Catalysed by 3-hydroxyacyl-[acyl-carrier protein] dehydratase / trans-2-decenoyl-[acyl-carrier protein] isomerase: Spiaf_2284; 3-hydroxyacyl-[acyl-carrier-protein] dehydratase: Spiaf_2215, Spiaf_2285.
12) trans-Oct-2-enoyl-[acp] <=> Octanoyl-[acp]. Octanoyl-[acp] + NAD+ <=> trans-Oct-2-enoyl-[acp] + NADH + H+ (R04958, EC 1.3.1.9). Catalysed by enoyl-[acyl-carrier protein] reductase / trans-2-enoyl-CoA reductase (NAD+): Spiaf_1423.
13) Octanoyl-[acp] + Malonyl-[acyl-carrier protein] => 3-Oxodecanoyl-[acp]. Octanoyl-[acp] + Malonyl-[acyl-carrier protein] <=> 3-Oxodecanoyl-[acp] + CO2 + Acyl-carrier protein (R04960, EC 2.3.1.179, 2.3.1.41). Catalysed by 3-oxoacyl-[acyl-carrier-protein] synthase I: Spiaf_2286; 3-oxoacyl-[acyl-carrier-protein] synthase II: Spiaf_0249.
14) 3-Oxodecanoyl-[acp] <=> (3R)-3-Hydroxydecanoyl-[acyl-carrier protein]. (3R)-3-Hydroxydecanoyl-[acyl-carrier protein] + NADP+ <=> 3-Oxodecanoyl-[acp] + NADPH (R04534, EC 1.1.1.100). Catalysed by 3-oxoacyl-[acyl-carrier protein] reductase: Spiaf_1413, Spiaf_0248, Spiaf_2282, Spiaf_2772.
15) (3R)-3-Hydroxydecanoyl-[acyl-carrier protein] <=> trans-Dec-2-enoyl-[acp]. (3R)-3-Hydroxydecanoyl-[acyl-carrier protein] <=> trans-Dec-2-enoyl-[acp] + H2O (R04535, EC 4.2.1.59). Catalysed by 3-hydroxyacyl-[acyl-carrier protein] dehydratase / trans-2-decenoyl-[acyl-carrier protein] isomerase: Spiaf_2284; 3-hydroxyacyl-[acyl-carrier-protein] dehydratase: Spiaf_2215, Spiaf_2285.
16) trans-Dec-2-enoyl-[acp] <=> Decanoyl-[acp]. Decanoyl-[acp] + NAD+ <=> trans-Dec-2-enoyl-[acp] + NADH + H+ (R04961, EC 1.3.1.9). Catalysed by enoyl-[acyl-carrier protein] reductase / trans-2-enoyl-CoA reductase (NAD+): Spiaf_1423.
17) Decanoyl-[acp] + Malonyl-[acyl-carrier protein] => 3-Oxododecanoyl-[acp]. Decanoyl-[acp] + Malonyl-[acyl-carrier protein] <=> 3-Oxododecanoyl-[acp] + CO2 + Acyl-carrier protein (R04963, EC 2.3.1.179, 2.3.1.41). Catalysed by 3-oxoacyl-[acyl-carrier-protein] synthase I: Spiaf_2286; 3-oxoacyl-[acyl-carrier-protein] synthase II: Spiaf_0249.
18) 3-Oxododecanoyl-[acp] <=> (3R)-3-Hydroxydodecanoyl-[acyl-carrier protein]. (3R)-3-Hydroxydodecanoyl-[acyl-carrier protein] + NADP+ <=> 3-Oxododecanoyl-[acp] + NADPH + H+ (R04964, EC 1.1.1.100). Catalysed by 3-oxoacyl-[acyl-carrier protein] reductase: Spiaf_1413, Spiaf_0248, Spiaf_2282, Spiaf_2772.
19) (3R)-3-Hydroxydodecanoyl-[acyl-carrier protein] <=> trans-Dodec-2-enoyl-[acp]. (3R)-3-Hydroxydodecanoyl-[acyl-carrier protein] <=> trans-Dodec-2-enoyl-[acp] + H2O (R04965, EC 4.2.1.59). Catalysed by 3-hydroxyacyl-[acyl-carrier protein] dehydratase / trans-2-decenoyl-[acyl-carrier protein] isomerase: Spiaf_2284; 3-hydroxyacyl-[acyl-carrier-protein] dehydratase: Spiaf_2215, Spiaf_2285.
20) trans-Dodec-2-enoyl-[acp] <=> Dodecanoyl-[acyl-carrier protein]. Dodecanoyl-[acyl-carrier protein] + NAD+ <=> trans-Dodec-2-enoyl-[acp] + NADH + H+ (R04724, EC 1.3.1.9). Catalysed by enoyl-[acyl-carrier protein] reductase / trans-2-enoyl-CoA reductase (NAD+): Spiaf_1423.
21) Dodecanoyl-[acyl-carrier protein] + Malonyl-[acyl-carrier protein] => 3-Oxotetradecanoyl-[acp]. Dodecanoyl-[acyl-carrier protein] + Malonyl-[acyl-carrier protein] <=> 3-Oxotetradecanoyl-[acp] + CO2 + Acyl-carrier protein (R04726, EC 2.3.1.179, 2.3.1.41). Catalysed by 3-oxoacyl-[acyl-carrier-protein] synthase I: Spiaf_2286; 3-oxoacyl-[acyl-carrier-protein] synthase II: Spiaf_0249.
22) 3-Oxotetradecanoyl-[acp] <=> (3R)-3-Hydroxytetradecanoyl-[acyl-carrier protein]. (3R)-3-Hydroxytetradecanoyl-[acyl-carrier protein] + NADP+ <=> 3-Oxotetradecanoyl-[acp] + NADPH + H+ (R04566, EC 1.1.1.100). Catalysed by 3-oxoacyl-[acyl-carrier protein] reductase: Spiaf_1413, Spiaf_0248, Spiaf_2282, Spiaf_2772.
23) (3R)-3-Hydroxytetradecanoyl-[acyl-carrier protein] <=> trans-Tetradec-2-enoyl-[acp]. (3R)-3-Hydroxytetradecanoyl-[acyl-carrier protein] <=> trans-Tetradec-2-enoyl-[acp] + H2O (R04568, EC 4.2.1.59). Catalysed by 3-hydroxyacyl-[acyl-carrier protein] dehydratase / trans-2-decenoyl-[acyl-carrier protein] isomerase: Spiaf_2284; 3-hydroxyacyl-[acyl-carrier-protein] dehydratase: Spiaf_2215, Spiaf_2285.
24) trans-Tetradec-2-enoyl-[acp] <=> Tetradecanoyl-[acp]. Tetradecanoyl-[acp] + NAD+ <=> trans-Tetradec-2-enoyl-[acp] + NADH + H+ (R04966, EC 1.3.1.9). Catalysed by enoyl-[acyl-carrier protein] reductase / trans-2-enoyl-CoA reductase (NAD+): Spiaf_1423.
25) Tetradecanoyl-[acp] + Malonyl-[acyl-carrier protein] => 3-Oxohexadecanoyl-[acp]. Tetradecanoyl-[acp] + Malonyl-[acyl-carrier protein] <=> 3-Oxohexadecanoyl-[acp] + CO2 + Acyl-carrier protein (R04968, EC 2.3.1.179, 2.3.1.41). Catalysed by 3-oxoacyl-[acyl-carrier-protein] synthase I: Spiaf_2286; 3-oxoacyl-[acyl-carrier-protein] synthase II: Spiaf_0249.
26) 3-Oxohexadecanoyl-[acp] <=> (3R)-3-Hydroxypalmitoyl-[acyl-carrier protein]. (3R)-3-Hydroxypalmitoyl-[acyl-carrier protein] + NADP+ <=> 3-Oxohexadecanoyl-[acp] + NADPH + H+ (R04543, EC 1.1.1.100). Catalysed by 3-oxoacyl-[acyl-carrier protein] reductase: Spiaf_1413, Spiaf_0248, Spiaf_2282, Spiaf_2772.
27) (3R)-3-Hydroxypalmitoyl-[acyl-carrier protein] <=> trans-Hexadec-2-enoyl-[acp]. (3R)-3-Hydroxypalmitoyl-[acyl-carrier protein] <=> trans-Hexadec-2-enoyl-[acp] + H2O (R04544, EC 4.2.1.59). Catalysed by 3-hydroxyacyl-[acyl-carrier protein] dehydratase / trans-2-decenoyl-[acyl-carrier protein] isomerase: Spiaf_2284; 3-hydroxyacyl-[acyl-carrier-protein] dehydratase: Spiaf_2215, Spiaf_2285.
28) trans-Hexadec-2-enoyl-[acp] <=> Hexadecanoyl-[acp]. Hexadecanoyl-[acp] + NAD+ <=> trans-Hexadec-2-enoyl-[acp] + NADH + H+ (R04969, EC 1.3.1.9). Catalysed by enoyl-[acyl-carrier protein] reductase / trans-2-enoyl-CoA reductase (NAD+): Spiaf_1423.

Fatty acid biosynthesis, initiation (module M00082, complete in this genome):
1) Acetyl-CoA <=> Malonyl-CoA. ATP + Acetyl-CoA + HCO3- <=> ADP + Orthophosphate + Malonyl-CoA (R00742, EC 6.4.1.2). Catalysed by acetyl-CoA carboxylase, biotin carboxylase subunit: Spiaf_2213; acetyl-CoA carboxylase carboxyl transferase subunit alpha: Spiaf_2211; acetyl-CoA carboxylase carboxyl transferase subunit beta: Spiaf_2212; acetyl-CoA carboxylase biotin carboxyl carrier protein: Spiaf_2214.
2) Malonyl-CoA => Malonyl-[acyl-carrier protein]. Malonyl-CoA + Acyl-carrier protein <=> CoA + Malonyl-[acyl-carrier protein] (R01626, EC 2.3.1.39). Catalysed by [acyl-carrier-protein] S-malonyltransferase: Spiaf_0247.
3) From the substrate of step 1: Acetyl-CoA => Acetyl-[acyl-carrier protein]. Reaction R01624. No gene is listed for this step.
4) Acetyl-[acyl-carrier protein] + Malonyl-[acyl-carrier protein] => Acetoacetyl-[acp]. Reaction R04355 (Spiaf_2286, Spiaf_0249), as in step 1 of module M00083.
* Alternative to steps 3-4: Acetyl-CoA + Malonyl-[acyl-carrier protein] => Acetoacetyl-[acp]. Acetyl-CoA + Malonyl-[acyl-carrier protein] <=> Acetoacetyl-[acp] + CoA + CO2 (R10707, EC 2.3.1.180). Catalysed by 3-oxoacyl-[acyl-carrier-protein] synthase III: Spiaf_2283, Spiaf_0246.

Further reactions:
* Hexadecanoic acid => Palmitoyl-CoA. ATP + Hexadecanoic acid + CoA <=> AMP + Palmitoyl-CoA + Diphosphate (R01280, EC 6.2.1.3). Catalysed by long-chain-fatty-acid---CoA ligase: Spiaf_0085, Spiaf_1710, Spiaf_1768, Spiaf_0924, Spiaf_1302, Spiaf_1303.
* Acyl-[acyl-carrier protein] + Malonyl-[acyl-carrier protein] => 3-Oxoacyl-[acyl-carrier protein]. Acyl-[acyl-carrier protein] + Malonyl-[acyl-carrier protein] <=> 3-Oxoacyl-[acyl-carrier protein] + CO2 + Acyl-carrier protein (R02768, EC 2.3.1.179, 2.3.1.41). Catalysed by 3-oxoacyl-[acyl-carrier-protein] synthase I: Spiaf_2286; 3-oxoacyl-[acyl-carrier-protein] synthase II: Spiaf_0249.
* 3-Oxoacyl-[acyl-carrier protein] <=> (3R)-3-Hydroxyacyl-[acyl-carrier protein]. (3R)-3-Hydroxyacyl-[acyl-carrier protein] + NADP+ <=> 3-Oxoacyl-[acyl-carrier protein] + NADPH + H+ (R02767, EC 1.1.1.100). Catalysed by 3-oxoacyl-[acyl-carrier protein] reductase: Spiaf_1413, Spiaf_0248, Spiaf_2282, Spiaf_2772.
* (3R)-3-Hydroxyacyl-[acyl-carrier protein] <=> trans-2,3-Dehydroacyl-[acyl-carrier protein]. (3R)-3-Hydroxyacyl-[acyl-carrier protein] <=> trans-2,3-Dehydroacyl-[acyl-carrier protein] + H2O (R10208, EC 4.2.1.59). Catalysed by 3-hydroxyacyl-[acyl-carrier protein] dehydratase / trans-2-decenoyl-[acyl-carrier protein] isomerase: Spiaf_2284; 3-hydroxyacyl-[acyl-carrier-protein] dehydratase: Spiaf_2215, Spiaf_2285.
* trans-2,3-Dehydroacyl-[acyl-carrier protein] <=> Acyl-[acyl-carrier protein]. Acyl-[acyl-carrier protein] + NAD+ <=> trans-2,3-Dehydroacyl-[acyl-carrier protein] + NADH + H+ (R01403, EC 1.3.1.9). Catalysed by enoyl-[acyl-carrier protein] reductase / trans-2-enoyl-CoA reductase (NAD+): Spiaf_1423.
* Hexadecanoyl-[acp] + Malonyl-[acyl-carrier protein] => 3-Oxostearoyl-[acp]. Hexadecanoyl-[acp] + Malonyl-[acyl-carrier protein] <=> 3-Oxostearoyl-[acp] + Acyl-carrier protein + CO2 (R07762, EC 2.3.1.179, 2.3.1.41). Catalysed by 3-oxoacyl-[acyl-carrier-protein] synthase I: Spiaf_2286; 3-oxoacyl-[acyl-carrier-protein] synthase II: Spiaf_0249.
* 3-Oxostearoyl-[acp] <=> (3R)-3-Hydroxyoctadecanoyl-[acyl-carrier protein]. 3-Oxostearoyl-[acp] + NADPH + H+ <=> (3R)-3-Hydroxyoctadecanoyl-[acyl-carrier protein] + NADP+ (R07763, EC 1.1.1.100). Catalysed by 3-oxoacyl-[acyl-carrier protein] reductase: Spiaf_1413, Spiaf_0248, Spiaf_2282, Spiaf_2772.
* (3R)-3-Hydroxyoctadecanoyl-[acyl-carrier protein] <=> (2E)-Octadecenoyl-[acp]. (3R)-3-Hydroxyoctadecanoyl-[acyl-carrier protein] <=> (2E)-Octadecenoyl-[acp] + H2O (R07764, EC 2.3.1.-, 4.2.1.-). Catalysed by 3-hydroxyacyl-[acyl-carrier-protein] dehydratase: Spiaf_2215, Spiaf_2285.
* trans-Dec-2-enoyl-[acp] <=> cis-Dec-3-enoyl-[acp] (R07639, EC 5.3.3.14). Catalysed by 3-hydroxyacyl-[acyl-carrier protein] dehydratase / trans-2-decenoyl-[acyl-carrier protein] isomerase: Spiaf_2284.
* Long-chain fatty acid => Long-chain acyl-CoA. ATP + Long-chain fatty acid + CoA <=> AMP + Diphosphate + Long-chain acyl-CoA (R00390, EC 6.2.1.3). Catalysed by long-chain-fatty-acid---CoA ligase: Spiaf_0085, Spiaf_1710, Spiaf_1768, Spiaf_0924, Spiaf_1302, Spiaf_1303.

Other genes on the map:
* Spiaf_1694: acyl carrier protein [K02078]
* Spiaf_2287: acyl carrier protein [K02078]

Modules complete in this genome:
* beta-Oxidation, acyl-CoA synthesis (M00086)
* Fatty acid biosynthesis, initiation (M00082)
* Fatty acid biosynthesis, elongation (M00083)
